3-deoxy-D-manno-octulosonate biosynthesis in Nonlabens tegetincola

Class: Carbohydrate biosynthesis. Proteins placed by automatic annotation (unreviewed entries).

Sub-pathway: 3-deoxy-D-manno-octulosonate from D-ribulose 5-phosphate
Step 2 of 3: 3-deoxy-8-phosphooctulonate synthase (EC 2.5.1.55). Genes: JCM19294_883 (A0A090Q577)
  D-arabinose 5-phosphate + phosphoenolpyruvate + H2O = 3-deoxy-alpha-D-manno-2-octulosonate-8-phosphate + phosphate [RHEA:14053]
